# Glutathione metabolism - Companilactobacillus farciminis
KEGG pathway lfm00480
Organism: Companilactobacillus farciminis (Prokaryotes > Bacteria > Bacilli > Companilactobacillus)
Genes are placed on KEGG's reference pathway by orthology. The organism may not use every step.
Class: Metabolism > Metabolism of other amino acids

[Reactions]
  5-Oxoproline => L-Glutamate. ATP + 5-Oxoproline + 2 H2O <=> ADP + Orthophosphate + L-Glutamate (R00251, EC 3.5.2.9). Catalysed by 5-oxoprolinase (ATP-hydrolysing) subunit A: LF20184_10075.
  NADPH + Glutathione disulfide => NADP+ + Glutathione. 2 Glutathione + NADP+ <=> Glutathione disulfide + NADPH + H+ (R00115, EC 1.8.1.7). Catalysed by glutathione reductase (NADPH): LF20184_05695, LF20184_06795, LF20184_08605.
  Glutathione => Glutathione disulfide. Hydrogen peroxide + 2 Glutathione <=> Glutathione disulfide + 2 H2O (R00274, EC 1.11.1.9). Catalysed by glutathione peroxidase: LF20184_02325.
  Cys-Gly => Glycine + L-Cysteine. Cys-Gly + H2O <=> L-Cysteine + Glycine (R00899, EC 3.4.11.2). Catalysed by aminopeptidase N: LF20184_01345.
  R-S-Cysteinylglycine => S-Substituted L-cysteine + Glycine. R-S-Cysteinylglycine + H2O <=> S-Substituted L-cysteine + Glycine (R04951, EC 3.4.11.2). Catalysed by aminopeptidase N: LF20184_01345.
  NADP+ => NADPH. 6-Phospho-D-gluconate + NADP+ <=> D-Ribulose 5-phosphate + CO2 + NADPH + H+ (R01528, EC 1.1.1.44). Catalysed by 6-phosphogluconate dehydrogenase: LF20184_05110, LF20184_11085, LF20184_06105.
  NADP+ => NADPH. beta-D-Glucose 6-phosphate + NADP+ <=> D-Glucono-1,5-lactone 6-phosphate + NADPH + H+ (R02736, EC 1.1.1.363, 1.1.1.49). Catalysed by glucose-6-phosphate 1-dehydrogenase: LF20184_09430.
  L-Ornithine => Putrescine. L-Ornithine <=> Putrescine + CO2 (R00670, EC 4.1.1.17). Catalysed by ornithine decarboxylase: LF20184_11395.
